A KEGG organism pathway
Organism: Xanthomonas dyei (Prokaryotes > Bacteria > other Gammaproteobacteria > Xanthomonas)
Genes are placed on KEGG's reference pathway by orthology. The organism may not use every step.

[Reactions]
  (3S,6R)-6-Isopropenyl-3-methyl-2-oxo-oxepanone => (5R)-6-Hydroxy-5-isopropenyl-2-methylhexanoate. (3S,6R)-6-Isopropenyl-3-methyl-2-oxo-oxepanone + H2O <=> (5R)-6-Hydroxy-5-isopropenyl-2-methylhexanoate (R06391, EC 3.1.1.83). Catalysed by epsilon-lactone hydrolase: NYR95_03205.
  (4R,7R)-4-Isopropenyl-7-methyl-2-oxo-oxepanone => (3R)-6-Hydroxy-3-isopropenyl-heptanoate. (4R,7R)-4-Isopropenyl-7-methyl-2-oxo-oxepanone + H2O <=> (3R)-6-Hydroxy-3-isopropenyl-heptanoate (R06390, EC 3.1.1.83). Catalysed by epsilon-lactone hydrolase: NYR95_03205.
  Perillyl aldehyde => Perillic acid. Perillyl aldehyde + H2O + NAD+ <=> Perillic acid + NADH + H+ (R06366, EC 1.2.1.3). Catalysed by aldehyde dehydrogenase (NAD+): NYR95_05095.
  (3S,6S)-6-Isopropenyl-3-methyl-2-oxo-oxepanone => (5S)-6-Hydroxy-5-isopropenyl-2-methylhexanoate. (3S,6S)-6-Isopropenyl-3-methyl-2-oxo-oxepanone + H2O <=> (5S)-6-Hydroxy-5-isopropenyl-2-methylhexanoate (R06393, EC 3.1.1.83). Catalysed by epsilon-lactone hydrolase: NYR95_03205.
  (4S,7R)-4-Isopropenyl-7-methyl-2-oxo-oxepanone => (3S)-6-Hydroxy-3-isopropenyl-heptanoate. (4S,7R)-4-Isopropenyl-7-methyl-2-oxo-oxepanone + H2O <=> (3S)-6-Hydroxy-3-isopropenyl-heptanoate (R06392, EC 3.1.1.83). Catalysed by epsilon-lactone hydrolase: NYR95_03205.

Name of this pathway: Limonene and pinene degradation - Xanthomonas dyei
KEGG pathway xdy00903
Class: Metabolism > Metabolism of terpenoids and polyketides
